Organism: Kushneria konosiri. Proteins placed by automatic annotation (unreviewed entries).

Sub-pathway: (R)-lactate from methylglyoxal
Step 2 of 2: hydroxyacylglutathione hydrolase (EC 3.1.2.6). Genes: gloB (B9G99_14515, A0A2Z2HEP0)
  an S-(2-hydroxyacyl)glutathione + H2O = a 2-hydroxy carboxylate + glutathione + H(+) [RHEA:21864]

Pathway: methylglyoxal degradation (secondary metabolite metabolism) in Kushneria konosiri.
